One subsystem of ecModel (Yeast-Species-GEMs, ec_Dekkera_bruxellensis_GEM), a genome-scale metabolic model of Brettanomyces bruxellensis: 63 reactions and 29 genes.

- hydrogen sulfide + O-acetyl-L-serine → acetate + H+ + L-cysteine in the cytoplasm. cysteine synthase (EC 2.5.1.47, 2.5.1.49), encoded by A0A3F2Y4X3_DEKBR.
- L-cysteine + O-acetyl-L-homoserine → acetate + H+ + L-cystathionine in the cytoplasm. cystathionine gamma-synthase (EC 2.5.1.48), encoded by A0A3F2Y910_DEKBR.
- H2O + L-cystathionine → ammonium + L-homocysteine + pyruvate in the cytoplasm. cystathionine b-lyase (EC 4.4.1.8), encoded by A0A3F2Y3Z8_DEKBR.
- 5-methyltetrahydropteroyltri-L-glutamic acid + L-homocysteine → L-methionine + tetrahydropteroyltri-L-glutamic acid in the cytoplasm. 5-methyltetrahydropteroyltriglutamate-homocysteine S-methyltransferase (EC 2.1.1.14), encoded by A0A3F2Y7B9_DEKBR.
- ATP + H2O + L-methionine + 3.7037e-05 prot_A0A3F2Y712 → diphosphate + phosphate + S-adenosyl-L-methionine in the cytoplasm. methionine adenosyltransferase (No1), encoded by A0A3F2Y712_DEKBR.
- H+ + S-adenosyl-L-methionine → CO2 + S-adenosylmethioninamine in the cytoplasm. adenosylmethionine decarboxylase (EC 4.1.1.50), encoded by A0A3F2Y6L0_DEKBR.
- putrescine + S-adenosylmethioninamine → 5'-S-methyl-5'-thioadenosine + H+ + spermidine in the cytoplasm. spermidine synthase (EC 2.5.1.16), encoded by A0A3F2Y5Z0_DEKBR.
- 5'-S-methyl-5'-thioadenosine + phosphate + 0.0010684 prot_A0A3F2Y5B6 → adenine + S-methyl-5-thio-alpha-D-ribose 1-phosphate in the cytoplasm. 5'-methylthioadenosine phosphorylase (No1), encoded by A0A3F2Y5B6_DEKBR.
- S-adenosylmethioninamine + spermidine → 5'-S-methyl-5'-thioadenosine + H+ + spermine in the cytoplasm. spermine synthase (EC 2.5.1.22), encoded by A0A3F2Y4J4_DEKBR.
- L-homocysteine + S-adenosyl-L-methionine → H+ + L-methionine + S-adenosyl-L-homocysteine in the cytoplasm. homocysteine S-methyltransferase (EC 2.1.1.10), encoded by A0A3F2XZU4_DEKBR.
- H2O + S-adenosyl-L-homocysteine + 0.00035162 prot_A0A3F2Y353 → adenosine + L-homocysteine in the cytoplasm. adenosylhomocysteinase (No1), encoded by A0A3F2Y353_DEKBR.
- 5-methyltetrahydrofolate + L-homocysteine → H+ + L-methionine + THF in the cytoplasm. methionine synthase (EC 2.1.1.14), encoded by A0A3F2Y7B9_DEKBR.
- H+ + L-cystathionine + succinate → L-cysteine + O-succinyl-L-homoserine in the cytoplasm. O-succinylhomoserine lyase (L-cysteine) (reversible) (EC 4.4.1.1), encoded by A0A3F2Y910_DEKBR.
- ATP + L-cysteine + L-glutamate → ADP + H+ + L-gamma-glutamyl-L-cysteine + phosphate in the cytoplasm. gamma-glutamylcysteine synthetase (EC 6.3.2.2), encoded by Dekkera_bruxellensis@Seq_1863.
- ATP + L-gamma-glutamyl-L-cysteine + L-glycine + 5.0505e-06 prot_A0A3F2XYA1 → ADP + glutathione + H+ + phosphate in the cytoplasm. glutathione synthetase (No1), encoded by A0A3F2XYA1_DEKBR.
- L-cysteine + O-succinyl-L-homoserine → H+ + L-cystathionine + succinate in the cytoplasm. O-succinylhomoserine lyase (L-cysteine) (EC 4.4.1.1), encoded by A0A3F2Y910_DEKBR.
- 5-(methylsulfanyl)-2,3-dioxopentyl phosphate + 3 H2O + 1.0684e-06 prot_A0A3F2Y506 + 1.0684e-06 prot_A0A3F2Y6C7 → 4-methylthio-2-oxobutanoate + formate + 6 H+ + phosphate in the cytoplasm. 2,3-diketo-5-methylthio-1-phosphopentane degradation reaction (No1), encoded by A0A3F2Y506_DEKBR and A0A3F2Y6C7_DEKBR.
- (2S)-2-isopropyl-3-oxosuccinate + H+ + 2.2474e-07 prot_A0A3F2Y400 → 4-methyl-2-oxopentanoate + CO2 in the cytoplasm. 2-oxo-4-methyl-3-carboxypentanoate decarboxylation (No1), encoded by A0A3F2Y400_DEKBR.
- 4-methyl-2-oxopentanoate + L-glutamate + 2.584e-07 prot_A0A3F2Y400 → 2-oxoglutarate + L-leucine in the cytoplasm. leucine transaminase (reversible) (No1), encoded by A0A3F2Y400_DEKBR.
- 2-oxoglutarate + L-phenylalanine → keto-phenylpyruvate + L-glutamate in the cytoplasm. phenylalanine transaminase (EC 2.6.1.39, 2.6.1.57), encoded by Dekkera_bruxellensis@Seq_4663.
- keto-phenylpyruvate + L-glutamate → 2-oxoglutarate + L-phenylalanine in the cytoplasm. phenylalanine transaminase (reversible) (EC 2.6.1.39, 2.6.1.57), encoded by Dekkera_bruxellensis@Seq_4663.
- 2-oxoglutarate + L-tryptophan → indole-3-pyruvate + L-glutamate in the cytoplasm. tryptophan transaminase (EC 2.6.1.39, 2.6.1.57), encoded by Dekkera_bruxellensis@Seq_4663.
- 2-oxoadipic acid + L-glutamate → 2-oxoglutarate + L-2-aminoadipate in the cytoplasm. 2-aminoadipate transaminase (EC 2.6.1.39, 2.6.1.57, 2.6.1.7), encoded by A0A3F2Y4N4_DEKBR or Dekkera_bruxellensis@Seq_4663 or A0A3F2YAC1_DEKBR.
- 2-oxoglutarate + L-2-aminoadipate → 2-oxoadipic acid + L-glutamate in the cytoplasm. 2-aminoadipate transaminase (reversible) (EC 2.6.1.39, 2.6.1.57, 2.6.1.7), encoded by A0A3F2Y4N4_DEKBR or Dekkera_bruxellensis@Seq_4663 or A0A3F2YAC1_DEKBR.
- 3-(4-hydroxyphenyl)pyruvate + L-glutamate → 2-oxoglutarate + L-tyrosine in the cytoplasm. tyrosine transaminase (EC 2.6.1.39, 2.6.1.57), encoded by Dekkera_bruxellensis@Seq_4663.
- 2-oxoglutarate + L-tyrosine → 3-(4-hydroxyphenyl)pyruvate + L-glutamate in the cytoplasm. tyrosine transaminase (reversible) (EC 2.6.1.39, 2.6.1.57), encoded by Dekkera_bruxellensis@Seq_4663.
- L-glutamate + oxaloacetate → pmet_r_0216_REV in the cytoplasm. aspartate transaminase (reversible) (arm), encoded by A0A3F2Y338_DEKBR or A0A3F2XY64_DEKBR.
- 4.1459e-07 prot_A0A3F2Y338 + pmet_r_0216_REV → 2-oxoglutarate + L-aspartate in the cytoplasm. aspartate transaminase (reversible) (No1), encoded by A0A3F2Y338_DEKBR.
- 2-oxoglutarate + L-aspartate → pmet_r_0216 in the cytoplasm. aspartate transaminase (arm), encoded by A0A3F2Y338_DEKBR or A0A3F2XY64_DEKBR.
- pmet_r_0216 + 5.2411e-07 prot_A0A3F2Y338 → L-glutamate + oxaloacetate in the cytoplasm. aspartate transaminase (No1), encoded by A0A3F2Y338_DEKBR.
- (S)-3-methyl-2-oxopentanoate + L-glutamate + 2.584e-07 prot_A0A3F2Y400 → 2-oxoglutarate + L-isoleucine in the cytoplasm. isoleucine transaminase (reversible) (No1), encoded by A0A3F2Y400_DEKBR.
- 2-oxoglutarate + L-isoleucine + 2.584e-07 prot_A0A3F2Y400 → (S)-3-methyl-2-oxopentanoate + L-glutamate in the cytoplasm. isoleucine transaminase (No1), encoded by A0A3F2Y400_DEKBR.
- 3-methyl-2-oxobutanoate + L-glutamate + 2.584e-07 prot_A0A3F2Y400 → 2-oxoglutarate + L-valine in the cytoplasm. valine transaminase (reversible) (No1), encoded by A0A3F2Y400_DEKBR.
- 2-oxoglutarate + erythro-4-hydroxy-L-glutamic acid + 8.6266e-07 prot_A0A3F2Y338 → 4-hydroxy-2-oxoglutarate + L-glutamate in the cytoplasm. L-erythro-4-hydroxyglutamate:2-oxoglutarate aminotransferase (No1), encoded by A0A3F2Y338_DEKBR.
- 2-oxoglutarate + L-leucine + 3.0933e-07 prot_A0A3F2Y400 → 4-methyl-2-oxopentanoate + L-glutamate in the cytoplasm. leucine transaminase (No1), encoded by A0A3F2Y400_DEKBR.
- 2-oxoglutarate + L-valine + 2.2474e-07 prot_A0A3F2Y400 → 3-methyl-2-oxobutanoate + L-glutamate in the cytoplasm. valine transaminase (No1), encoded by A0A3F2Y400_DEKBR.
- pmet_r_0216 + 5.2411e-07 prot_A0A3F2XY64 → L-glutamate + oxaloacetate in the cytoplasm. aspartate transaminase (No2), encoded by A0A3F2XY64_DEKBR.
- ATP + L-aspartate → 4-phospho-L-aspartate + ADP in the cytoplasm. aspartate kinase (EC 2.7.2.4), encoded by A0A3F2YA09_DEKBR.
- 4-phospho-L-aspartate + H+ + NADPH → L-aspartate 4-semialdehyde + NADP(+) + phosphate in the cytoplasm. aspartate-semialdehyde dehydrogenase (EC 1.2.1.11), encoded by A0A3F2Y4C8_DEKBR.
- H+ + L-aspartate 4-semialdehyde + NADH → L-homoserine + NAD in the cytoplasm. homoserine dehydrogenase (NADH) (EC 1.1.1.3), encoded by A0A3F2Y7I8_DEKBR.
- acetyl-CoA + L-homoserine → CoA + O-acetyl-L-homoserine in the cytoplasm. homoserine O-trans-acetylase (EC 2.3.1.31), encoded by A0A3F2Y2J0_DEKBR.
- methanethiol + O-acetyl-L-homoserine → acetate + H+ + L-methionine in the cytoplasm. O-acetylhomoserine (thiol)-lyase (EC 2.5.1.47, 2.5.1.49), encoded by A0A3F2Y4X3_DEKBR.
- hydrogen sulfide + O-acetyl-L-homoserine → acetate + H+ + L-homocysteine in the cytoplasm. O-acetylhomoserine (thiol)-lyase (EC 2.5.1.47, 2.5.1.49), encoded by A0A3F2Y4X3_DEKBR.
- H+ + L-aspartate 4-semialdehyde + NADPH → L-homoserine + NADP(+) in the cytoplasm. homoserine dehydrogenase (NADP) (EC 1.1.1.3), encoded by A0A3F2Y7I8_DEKBR.
- 4.1459e-07 prot_A0A3F2XY64 + pmet_r_0216_REV → 2-oxoglutarate + L-aspartate in the cytoplasm. aspartate transaminase (reversible) (No2), encoded by A0A3F2XY64_DEKBR.
- (2S)-2-isopropyl-3-oxosuccinate [mitochondrion] + H+ [mitochondrion] + 2.2474e-07 prot_A0A3F2Y400 [cytoplasm] → 4-methyl-2-oxopentanoate [mitochondrion] + CO2 [mitochondrion]. 2-oxo-4-methyl-3-carboxypentanoate decarboxylation (No1), encoded by A0A3F2Y400_DEKBR.
- 4-methyl-2-oxopentanoate [mitochondrion] + L-glutamate [mitochondrion] + 2.584e-07 prot_A0A3F2Y400 [cytoplasm] → 2-oxoglutarate [mitochondrion] + L-leucine [mitochondrion]. leucine transaminase (reversible) (No1), encoded by A0A3F2Y400_DEKBR.
- 2-oxoglutarate [mitochondrion] + L-isoleucine [mitochondrion] + 2.584e-07 prot_A0A3F2Y400 [cytoplasm] → (S)-3-methyl-2-oxopentanoate [mitochondrion] + L-glutamate [mitochondrion]. isoleucine transaminase (No1), encoded by A0A3F2Y400_DEKBR.
- (S)-3-methyl-2-oxopentanoate [mitochondrion] + L-glutamate [mitochondrion] + 2.584e-07 prot_A0A3F2Y400 [cytoplasm] → 2-oxoglutarate [mitochondrion] + L-isoleucine [mitochondrion]. isoleucine transaminase (reversible) (No1), encoded by A0A3F2Y400_DEKBR.
- 2-oxoglutarate [mitochondrion] + erythro-4-hydroxy-L-glutamic acid [mitochondrion] + 8.6266e-07 prot_A0A3F2XY64 [cytoplasm] → 4-hydroxy-2-oxoglutarate [mitochondrion] + L-glutamate [mitochondrion]. L-erythro-4-hydroxyglutamate:2-oxoglutarate aminotransferase (No1), encoded by A0A3F2XY64_DEKBR.
- L-glutamate [mitochondrion] + oxaloacetate [mitochondrion] + 4.1459e-07 prot_A0A3F2XY64 [cytoplasm] → 2-oxoglutarate [mitochondrion] + L-aspartate [mitochondrion]. aspartate transaminase (No1), encoded by A0A3F2XY64_DEKBR.
- 2-oxoglutarate [mitochondrion] + L-leucine [mitochondrion] + 3.0933e-07 prot_A0A3F2Y400 [cytoplasm] → 4-methyl-2-oxopentanoate [mitochondrion] + L-glutamate [mitochondrion]. leucine transaminase (No1), encoded by A0A3F2Y400_DEKBR.
- 3-methyl-2-oxobutanoate [mitochondrion] + L-glutamate [mitochondrion] + 2.584e-07 prot_A0A3F2Y400 [cytoplasm] → 2-oxoglutarate [mitochondrion] + L-valine [mitochondrion]. valine transaminase, mitochondiral (reversible) (No1), encoded by A0A3F2Y400_DEKBR.
- 2-oxoglutarate [mitochondrion] + L-valine [mitochondrion] + 2.2474e-07 prot_A0A3F2Y400 [cytoplasm] → 3-methyl-2-oxobutanoate [mitochondrion] + L-glutamate [mitochondrion]. valine transaminase, mitochondiral (No1), encoded by A0A3F2Y400_DEKBR.
- nicotinamide ribose + phosphate + 2.4452e-06 prot_A0A3F2Y5B6 + 2.4452e-06 prot_A0A3F2XZW0 + 2.4452e-06 prot_A0A3F2YAB8 → alpha-D-ribose 1-phosphate(2-) + H+ + nicotinamide in the cytoplasm. purine-nucleoside phosphorylase (No1), encoded by A0A3F2YAB8_DEKBR and A0A3F2Y5B6_DEKBR and A0A3F2XZW0_DEKBR.
- (S)-malate + NAD → H+ + NADH + oxaloacetate in the peroxisome. malate dehydrogenase, peroxisomal (EC 1.1.1.37), encoded by A0A3F2XXK8_DEKBR.
- H+ + NADH + oxaloacetate → (S)-malate + NAD in the peroxisome. malate dehydrogenase, peroxisomal (reversible) (EC 1.1.1.37), encoded by A0A3F2XXK8_DEKBR.
- L-glutamate [peroxisome] + oxaloacetate [peroxisome] + 4.1459e-07 prot_A0A3F2Y338 [cytoplasm] → 2-oxoglutarate [peroxisome] + L-aspartate [peroxisome]. aspartate transaminase (reversible) (No1), encoded by A0A3F2Y338_DEKBR.
- 2-oxoglutarate [peroxisome] + L-aspartate [peroxisome] + 5.2411e-07 prot_A0A3F2Y338 [cytoplasm] → L-glutamate [peroxisome] + oxaloacetate [peroxisome]. aspartate transaminase (No1), encoded by A0A3F2Y338_DEKBR.
- 3-(4-hydroxyphenyl)pyruvate [peroxisome] + L-glutamate [peroxisome] + 4.1459e-07 prot_A0A3F2Y338 [cytoplasm] → 2-oxoglutarate [peroxisome] + L-tyrosine [peroxisome]. tyrosine transaminase (No1), encoded by A0A3F2Y338_DEKBR.
- 2-oxoglutarate [peroxisome] + erythro-4-hydroxy-L-glutamic acid [peroxisome] + 8.6266e-07 prot_A0A3F2Y338 [cytoplasm] → 4-hydroxy-2-oxoglutarate [peroxisome] + L-glutamate [peroxisome]. L-erythro-4-hydroxyglutamate:2-oxoglutarate aminotransferase (No1), encoded by A0A3F2Y338_DEKBR.
- (S)-malate [mitochondrion] + NAD [mitochondrion] + 2.4345e-07 prot_A0A3F2Y972 [cytoplasm] → H+ [mitochondrion] + NADH [mitochondrion] + oxaloacetate [mitochondrion]. malate dehydrogenase (No1), encoded by A0A3F2Y972_DEKBR.
- H+ [mitochondrion] + NADH [mitochondrion] + oxaloacetate [mitochondrion] + 2.2844e-09 prot_A0A3F2Y972 [cytoplasm] → (S)-malate [mitochondrion] + NAD [mitochondrion]. malate dehydrogenase (reversible) (No1), encoded by A0A3F2Y972_DEKBR.

Genes: A0A3F2Y4N4_DEKBR, Dekkera_bruxellensis@Seq_4663, A0A3F2YAC1_DEKBR, A0A3F2Y7B9_DEKBR, A0A3F2Y6L0_DEKBR, A0A3F2YA09_DEKBR, A0A3F2Y4C8_DEKBR, A0A3F2Y3Z8_DEKBR, A0A3F2Y910_DEKBR, A0A3F2Y4X3_DEKBR, Dekkera_bruxellensis@Seq_1863, A0A3F2XZU4_DEKBR, A0A3F2Y7I8_DEKBR, A0A3F2Y2J0_DEKBR, A0A3F2XXK8_DEKBR, A0A3F2Y5Z0_DEKBR, A0A3F2Y4J4_DEKBR, A0A3F2Y506_DEKBR, A0A3F2Y6C7_DEKBR, A0A3F2Y400_DEKBR, A0A3F2Y5B6_DEKBR, A0A3F2Y353_DEKBR, A0A3F2Y338_DEKBR, A0A3F2XY64_DEKBR, A0A3F2XYA1_DEKBR, A0A3F2Y972_DEKBR, A0A3F2Y712_DEKBR, A0A3F2YAB8_DEKBR, A0A3F2XZW0_DEKBR

Subsystem: Cysteine and methionine metabolism